A KEGG organism pathway
Organism: Natronobacterium gregoryi (Prokaryotes > Archaea > Methanobacteriota > Natronobacterium)
Projected from a reference pathway through KEGG orthologs, so not all of it need apply to this organism.

Reaction sequence 1:
1) L-Serine => O-Acetyl-L-serine. L-Serine + Acetyl-CoA <=> O-Acetyl-L-serine + CoA (R00586, EC 2.3.1.30). Catalysed by serine O-acetyltransferase: Natgr_1764, Natgr_2905.
2) O-Acetyl-L-serine + Hydrogen sulfide => L-Cysteine. O-Acetyl-L-serine + Hydrogen sulfide <=> L-Cysteine + Acetate (R00897, EC 2.5.1.47). Catalysed by cysteine synthase: Natgr_3352.

Further reactions:
3'-Phosphoadenylyl sulfate => Sulfite. Thioredoxin + 3'-Phosphoadenylyl sulfate <=> Thioredoxin disulfide + Sulfite + Adenosine 3',5'-bisphosphate (R02021, EC 1.8.4.8). Catalysed by phosphoadenosine phosphosulfate reductase: Natgr_0272.
Hydrogen sulfide => Polysulfide. n Hydrogen sulfide + n Quinone <=> Polysulfide + n Hydroquinone (R10152, EC 1.8.5.4). Catalysed by sulfide:quinone oxidoreductase: Natgr_3158.
Dimethyl sulfoxide => Dimethyl sulfide. Dimethyl sulfide + Menaquinone + H2O <=> Dimethyl sulfoxide + Menaquinol (R09501, EC 1.8.5.3). Catalysed by dimethyl sulfoxide reductase iron-sulfur subunit: Natgr_2519; dimethyl sulfoxide reductase membrane subunit: Natgr_2520; anaerobic dimethyl sulfoxide reductase subunit A: Natgr_2518.
Thiosulfate => Sulfite. Thiosulfate + Cyanide ion <=> Sulfite + Thiocyanate (R01931, EC 2.8.1.1). Catalysed by thiosulfate/3-mercaptopyruvate sulfurtransferase: Natgr_2191, Natgr_3159, Natgr_3655.
Thiosulfate <=> Hydrogen sulfide + Sulfite. Thiosulfate + Menaquinol <=> Sulfite + Hydrogen sulfide + Menaquinone (R10149, EC 1.8.5.5). Catalysed by thiosulfate reductase / polysulfide reductase chain A: Natgr_0551, Natgr_2276.
L-Homoserine => O-Succinyl-L-homoserine. Succinyl-CoA + L-Homoserine <=> CoA + O-Succinyl-L-homoserine (R01777, EC 2.3.1.46). Catalysed by homoserine O-acetyltransferase/O-succinyltransferase: Natgr_1425.

Other genes on the map:
Natgr_0995: cysteine synthase

The pathway described above: Sulfur metabolism - Natronobacterium gregoryi
KEGG pathway nge00920
Class: Metabolism > Energy metabolism

Sulfur is an essential element for life and the metabolism of organic sulfur compounds plays an important role in the global sulfur cycle. Sulfur occurs in various oxidation states ranging from +6 in sulfate to -2 in sulfide (H2S). Sulfate reduction can occur in both an energy consuming assimilatory pathway and an energy producing dissimilatory pathway. The assimilatory pathway, which is found in a wide range of organisms, produces reduced sulfur compounds for the biosynthesis of S-containing amino acids and does not lead to direct excretion of sulfide. In the dissimilatory pathway, which is restricted to obligatory anaerobic bacterial and archaeal lineages, sulfate (or sulfur) is the terminal electron acceptor of the respiratory chain producing large quantities of inorganic sulfide. Both pathways start from the activation of sulfate by reaction with ATP to form adenylyl sulfate (APS). In the assimilatory pathway APS is converted to 3'-phosphoadenylyl sulfate (PAPS) and then reduced to sulfite, and sulfite is further reduced to sulfide by the assimilatory sulfite reductase. In the dissimilatory pathway APS is directly reduced to sulfite, and sulfite is further reduced to sulfide by the dissimilatory sulfite reductase. The capacity for oxidation of sulfur is quite widespread among bacteria and archaea, comprising phototrophs and chemolithoautotrophs. The SOX (sulfur-oxidation) system is a well-known sulfur oxidation pathway and is found in both photosynthetic and non-photosynthetic sulfur-oxidizing bacteria. Green sulfur bacteria and purple sulfur bacteria carry out anoxygenic photosynthesis with reduced sulfur compounds such as sulfide and elemental sulfur, as well as thiosulfate (in some species with the SOX system), as the electron donor for photoautotrophic growth. In some chemolithoautotrophic sulfur oxidizers (such as Thiobacillus denitrificans), it has been suggested that dissimilatory sulfur reduction enzymes operate in the reverse direction, forming a sulfur oxidation pathway from sulfite to APS and then to sulfate.

Modules complete in this genome:
Cysteine biosynthesis, serine => cysteine (M00021)
